A KEGG organism pathway
Organism: Ammonifex degensii (Prokaryotes > Bacteria > Clostridia > Ammonifex)
Genes are placed on KEGG's reference pathway by orthology. The organism may not use every step.

Interactions and regulation (reference wiring, genes placed by orthology):
  Key: -> activation, -| inhibition, => induced expression, =| repressed expression, --- binding, -+- dissociation, ..> indirect effect, -/- lost interaction, ... state change.
  Adeg_0423 [iscS] -> Adeg_2082 [tusA]
  Adeg_1007 [moaD] --- Adeg_1008 [moeB]
  Adeg_0423 [iscS] -> Adeg_1008 [moeB]

Genes:
  Adeg_0423: cysteine desulfurase NifS [K04487; EC 2.8.1.7]
  Adeg_2082: SirA family protein [K04085; EC 2.8.1.-]
  Adeg_0208: tRNA (5-methylaminomethyl-2-thiouridylate)-methyltransferase [K00566; EC 2.8.1.13]
  Adeg_1590: molybdenum cofactor biosynthesis protein [K03639; EC 4.1.99.22]
  Adeg_1007: thiamineS protein [K03636]
  Adeg_1008: UBA/THIF-type NAD/FAD binding protein [K21029; EC 2.7.7.80]
  Adeg_0921: molybdenum cofactor biosynthesis protein [K03637; EC 4.6.1.17]

Name of this pathway: Sulfur relay system - Ammonifex degensii
KEGG pathway adg04122
Class: Genetic Information Processing > Folding, sorting and degradation

Ubiquitin and ubiquitin-like proteins (Ubls) are signalling messengers that control many cellular functions, such as cell proliferation, apoptosis, and DNA repair. It is suggested that Ub-protein modification evolved from prokaryotic sulfurtransfer systems. Molybdenum cofactor (Moco) and thiamin are sulfur-containing cofactors whose biosynthesis includes a key sulfur transfer step that uses unique sulfur carrier proteins, MoaD and ThiS. Ubiquitin, MoaD, and ThiS are all structurally related proteins whose C-termini are activated through adenylation by homologous E1-like enzymes. s2T biosynthesis may share similar chemistry with Moco and thiamin synthesis. In Saccharomyces cerevisiae, Urm1 and Uba4 function as part of a ubl protein conjugation system, though they have sequence homology to bacterial sulfur-transfer enzymes and the ability to function in sulfur transfer.
